Pathway: Oxidative phosphorylation - Mycolicibacter hiberniae
KEGG pathway mhib00190
Organism: Mycolicibacter hiberniae (Prokaryotes > Bacteria > Actinomycetota > Mycolicibacter)
Derived from the reference map by orthology, which does not show that the pathway is active here.
Class: Metabolism > Energy metabolism

Reactions:
  Succinate + Quinone => Fumarate + Hydroquinone. Quinone + Succinate <=> Hydroquinone + Fumarate (R02164, EC 1.3.5.1). Catalysed by succinate dehydrogenase flavoprotein subunit: sdhA (MHIB_25610), MHIB_32840; succinate dehydrogenase iron-sulfur subunit: sdhB (MHIB_25620), MHIB_32850; succinate dehydrogenase cytochrome b subunit: MHIB_25590; succinate dehydrogenase membrane anchor subunit: MHIB_25600.
  Ubiquinone + NADH + H+ => Ubiquinol + NAD+. Ubiquinone + NADH + H+ + 4 H+ <=> Ubiquinol + NAD+ + 4 H+ (R11945, EC 7.1.1.2). Catalysed by NADH-quinone oxidoreductase subunit A: nuoA (MHIB_22760); NADH-quinone oxidoreductase subunit B: nuoB (MHIB_22770); NADH-quinone oxidoreductase subunit C: nuoC (MHIB_22780); NADH-quinone oxidoreductase subunit D: nuoD (MHIB_22790); NADH-quinone oxidoreductase subunit E: nuoE (MHIB_22800); NADH-quinone oxidoreductase subunit F: nuoF (MHIB_22810); NADH-quinone oxidoreductase subunit G: nuoG (MHIB_22820); NADH-quinone oxidoreductase subunit H: nuoH (MHIB_22830); NADH-quinone oxidoreductase subunit I: nuoI (MHIB_22840); NADH-quinone oxidoreductase subunit J: nuoJ (MHIB_22850); NADH-quinone oxidoreductase subunit K: nuoK (MHIB_22860); NADH-quinone oxidoreductase subunit L: nuoL (MHIB_22870); NADH-quinone oxidoreductase subunit M: nuoM (MHIB_22880); NADH-quinone oxidoreductase subunit N: nuoN (MHIB_22890).

Other genes on the map:
  MHIB_35230: cytochrome ubiquinol oxidase subunit I [K00425; EC 7.1.1.7]
  cydB (MHIB_35240): cytochrome c oxidase assembly protein [K00426; EC 7.1.1.7]
  ppk (MHIB_21190): polyphosphate kinase [K00937; EC 2.7.4.1]
  ppa (MHIB_31730): inorganic pyrophosphatase [K01507; EC 3.6.1.1]
  atpB (MHIB_07970): F-type H+-transporting ATPase subunit a [K02108]
  atpF (MHIB_07990): F-type H+-transporting ATPase subunit b [K02109]
  atpFH (MHIB_08000): F-type H+-transporting ATPase subunit b [K02109, K02113]
  MHIB_07980: F-type H+-transporting ATPase subunit c [K02110]
  atpA (MHIB_08010): ATP synthase subunit alpha [K02111; EC 7.1.2.2, 7.2.2.1]
  atpD (MHIB_08030): ATP synthase subunit beta [K02112; EC 7.1.2.2, 7.2.2.1]
  atpC (MHIB_08040): F-type H+-transporting ATPase subunit epsilon [K02114]
  atpG (MHIB_08020): F-type H+-transporting ATPase subunit gamma [K02115]
  ctaB (MHIB_17090): protoheme IX farnesyltransferase [K02257; EC 2.5.1.141]
  MHIB_17050: heme A synthase [K02259; EC 1.17.99.9]
  ctaD (MHIB_22060): putative cytochrome c oxidase subunit 1 [K02274; EC 7.1.1.9]
  ctaC (MHIB_11460): cytochrome c oxidase subunit 2 [K02275; EC 7.1.1.9]
  MHIB_11540: cytochrome b [K02276; EC 7.1.1.9]
  MHIB_04630: dehydrogenase [K03885; EC 1.6.5.9]
  MHIB_13470: dehydrogenase [K03885; EC 1.6.5.9]
  ndh (MHIB_14180): NADH dehydrogenase [K03885; EC 1.6.5.9]
  qcrC (MHIB_11530): cytochrome bc1 complex cytochrome c subunit [K03889; EC 7.1.1.8]
  qcrA (MHIB_11520): cytochrome bc1 complex Rieske iron-sulfur subunit [K03890; EC 7.1.1.8]
  qcrB (MHIB_11510): cytochrome bc1 complex cytochrome b subunit [K03891; EC 7.1.1.8]
  ppk2 (MHIB_24220): polyphosphate kinase [K22468; EC 2.7.4.34]
  ctaF (MHIB_11470): putative cytochrome c oxidase polypeptide 4 [K27109; EC 7.1.1.9]

Modules complete in this genome:
  NADH:quinone oxidoreductase, prokaryotes (M00144)
  Succinate dehydrogenase, prokaryotes (M00149)
  Cytochrome bc1 complex respiratory unit (M00151)
  Cytochrome c oxidase, prokaryotes (M00155)
  F-type ATPase, prokaryotes and chloroplasts (M00157)
